Organism: Spirodela polyrhiza
Source: MapMan bin assignment (MapMan store resource 545)

Genes assigned to this bin (1):
- spipo1g0122400

MapMan bin: Photosynthesis > photophosphorylation > chlororespiration > NADH dehydrogenase-like (NDH) complex > assembly and maintenance > assembly factor (CRR41)
Identifier: 1.1.8.1.6.8
Parent bin: Photosynthesis > photophosphorylation > chlororespiration > NADH dehydrogenase-like (NDH) complex > assembly and maintenance
